Organism: Terrapene triunguis. Proteins placed by automatic annotation (unreviewed entries).

Sub-pathway: D-glyceraldehyde 3-phosphate and beta-D-fructose 6-phosphate from D-ribose 5-phosphate and D-xylulose 5-phosphate (non-oxidative stage)
Step 2 of 3: transaldolase (EC 2.2.1.2). Genes: TALDO1 (A0A674IGN5)
  D-sedoheptulose 7-phosphate + D-glyceraldehyde 3-phosphate = D-erythrose 4-phosphate + beta-D-fructose 6-phosphate [RHEA:17053]

Sub-pathway: D-ribulose 5-phosphate from D-glucose 6-phosphate (oxidative stage)
Step 1 of 3: glucose-6-phosphate dehydrogenase (NADP(+)) (EC 1.1.1.49); glucose-6-phosphate dehydrogenase [NAD(P)(+)] (EC 1.1.1.363). Genes: G6PD (A0A674JTE6)
  D-glucose 6-phosphate + NADP(+) = 6-phospho-D-glucono-1,5-lactone + NADPH + H(+) [RHEA:15841]
Step 2 of 3: 6-phosphogluconolactonase (EC 3.1.1.31). Genes: PGLS (A0A674I8M0)
  6-phospho-D-glucono-1,5-lactone + H2O = 6-phospho-D-gluconate + H(+) [RHEA:12556]
Step 2 of 3: 6-phosphogluconolactonase (EC 3.1.1.31); glucose-6-phosphate dehydrogenase (NADP(+)) (EC 1.1.1.49); glucose-6-phosphate dehydrogenase [NAD(P)(+)] (EC 1.1.1.363); glucose 1-dehydrogenase [NAD(P)(+)] (EC 1.1.1.47). Genes: H6PD (A0A674JQ03)
  6-phospho-D-glucono-1,5-lactone + H2O = 6-phospho-D-gluconate + H(+) [RHEA:12556]
  D-glucose 6-phosphate + NADP(+) = 6-phospho-D-glucono-1,5-lactone + NADPH + H(+) [RHEA:15841]
  D-glucose 6-phosphate + NAD(+) = 6-phospho-D-glucono-1,5-lactone + NADH + H(+) [RHEA:38215]
  D-glucose 6-sulfate + NADP(+) = 6-sulfo-D-glucono-1,5-lactone + NADPH + H(+) [RHEA:62080]
  D-glucosamine 6-phosphate + NADP(+) = 2-amino-2-deoxy-6-phospho-D-glucono-1,5-lactone + NADPH + 2 H(+) [RHEA:62088]
  D-galactose 6-phosphate + NAD(+) = 6-phospho-D-galactono-1,5-lactone + NADH + H(+) [RHEA:62076]
  2-deoxy-D-glucose 6-phosphate + NAD(+) = 2-deoxy-6-phospho-D-glucono-1,5-lactone + NADH + H(+) [RHEA:62064]
  D-glucose + NAD(+) = D-glucono-1,5-lactone + NADH + H(+) [RHEA:14293]
  D-galactose 6-phosphate + NADP(+) = 6-phospho-D-galactono-1,5-lactone + NADPH + H(+) [RHEA:62072]
  D-glucose + NADP(+) = D-glucono-1,5-lactone + NADPH + H(+) [RHEA:14405]
  2-deoxy-D-glucose 6-phosphate + NADP(+) = 2-deoxy-6-phospho-D-glucono-1,5-lactone + NADPH + H(+) [RHEA:62068]
Step 3 of 3: phosphogluconate dehydrogenase (NADP(+)-dependent, decarboxylating) (EC 1.1.1.44). Genes: PGD (A0A674K8G9)
  6-phospho-D-gluconate + NADP(+) = D-ribulose 5-phosphate + CO2 + NADPH [RHEA:10116]

Not placed at a step:
Other members. Genes: RPIA (A0A674I7A1)

Pathway: pentose phosphate pathway (carbohydrate degradation) in Terrapene triunguis.
